Riboflavin/FAD biosynthesis in Klebsiella pneumoniae sub pneumoniae MGH 78578 ATCC 700721

Genome GCF_000016305.1 (Gammaproteobacteria); 7 of 12 orthologous groups present.

- ribA, GTP cyclohydrolase II (COG0807; EC 3.5.4.25): KPN_RS06835 (WP_002901778.1, 200 aa)
- ArfB, 2-amino-5-formylamino-6-ribosylaminopyrimidin-4-one 5'-monophosphate deformylase (COG1402; EC 3.5.1.102): KPN_RS10975 (WP_015958545.1, 293 aa)
- RibD1, Diaminohydroxyphosphoribosylaminopyrimidine deaminase (COG0117; EC 3.5.4.26): KPN_RS01960 (WP_011977728.1, 367 aa)
- RibD2, 5-amino-6-(5-phosphoribosylamino)uracil reductase (COG1985; EC 1.1.1.193): KPN_RS01960 (WP_011977728.1, 367 aa)
- RibB, 3,4-dihydroxy-2-butanone 4-phosphate synthase (COG0108; EC 4.1.99.12): KPN_RS18495 (WP_004185664.1, 217 aa)
- RibC, Riboflavin synthase (COG0307; EC 2.5.1.9): KPN_RS10755 (WP_002907792.1, 211 aa)
- RibF1, FAD synthase (COG0196; EC 2.7.7.2): KPN_RS00100 (WP_002887969.1, 312 aa)
Not found in this genome: gch3 (COG2429), RibE (COG0054), RibCA (COG1731), RifK (COG1339), RibL (COG0615)
